TCA cycle in Reichenbachiella BKB1-1

Genome GCF_025502585.1 (Bacteroidota); 13 of 16 orthologous groups present.

- GltA, Citrate synthase (COG0372; EC 2.3.3.16): N6H18_RS16255 (WP_262309338.1, 428 aa)
- AcnA, Aconitase A (COG1048; EC 4.2.1.3): N6H18_RS09875 (WP_262308108.1, 755 aa)
- AcnB, Aconitase B (COG1049; EC 4.2.1.3): N6H18_RS09855 (WP_262308105.1, 925 aa)
- IcdM, Isocitrate dehydrogenase (COG2838; EC 1.1.1.42): N6H18_RS02630 (WP_262310286.1, 738 aa)
- LeuB, Isocitrate dehydrogenase (COG0473; EC 1.1.1.42): N6H18_RS14860 (WP_262309066.1, 351 aa)
- SucA, 2-oxoglutarate dehydrogenase complex, dehydrogenase (E1) component (COG0567; EC 1.2.4.2): N6H18_RS04070 (WP_262310558.1, 912 aa)
- SucD, Succinyl-CoA synthetase, alpha subunit (COG0074; EC 6.2.1.5): N6H18_RS00620 (WP_262309913.1, 291 aa)
- SucC, Succinyl-CoA synthetase, beta subunit (COG0045; EC 6.2.1.5): N6H18_RS07725 (WP_262311260.1, 402 aa)
- SdhA, Succinate dehydrogenase, flavoprotein subunit (COG1053; EC 1.3.5.1): N6H18_RS11765 (WP_262308470.1, 640 aa)
- SdhB/FrdB, Succinate dehydrogenase, Fe-S protein subunit (COG0479; EC 1.3.5.1): N6H18_RS11760 (WP_262308469.1, 250 aa)
- FumC, Fumarase hydratase, class II (COG0114; EC 4.2.1.2): N6H18_RS03820 (WP_262310511.1, 467 aa)
- Mdh, Malate dehydrogenase (COG0039; EC 1.1.1.37): N6H18_RS09725 (WP_262308080.1, 308 aa)
- AllD, Malate dehydrogenase (COG2055; EC 1.1.1.37): N6H18_RS09035 (WP_262311513.1, 355 aa)
Not found in this genome: Icd (COG0538), TtdA (COG1951), FumA (COG1838)
